Arginine biosynthesis in Candidatus Tenderia electrophaga

Genome GCA_001447805.1 (Gammaproteobacteria); 11 of 12 orthologous groups present.

- ArgA, N-acetylglutamate synthase (COG1246; EC 2.3.1.1): Tel_03930 (ALP52358.1, 443 aa)
  L-glutamate + acetyl-CoA = N-acetyl-L-glutamate + CoA + H(+)
- ArgJ, Glutamate N-acetyltransferase (ornithine transacetylase) (COG1364; EC 2.3.1.1;EC 2.3.1.35): Tel_03820 (ALP52341.1, 405 aa)
  L-glutamate + acetyl-CoA = N-acetyl-L-glutamate + CoA + H(+); N(2)-acetyl-L-ornithine + L-glutamate = N-acetyl-L-glutamate + L-ornithine
- ArgB, N-acetylglutamate kinase (COG0548; EC 2.7.2.8): Tel_03855 (ALP52346.1, 297 aa), Tel_03930 (ALP52358.1, 443 aa)
  N-acetyl-L-glutamate + ATP = N-acetyl-L-glutamyl 5-phosphate + ADP
- ArgC, N-acetyl-gamma-glutamylphosphate reductase (COG0002; EC 1.2.1.38): Tel_16685 (ALP54656.1, 342 aa)
  N-acetyl-L-glutamate 5-semialdehyde + phosphate + NADP(+) = N-acetyl-L-glutamyl 5-phosphate + NADPH + H(+)
- ArgD, Acetylornithine aminotransferase (COG4992; EC 2.6.1.11;EC 2.6.1.17): Tel_13445 (ALP54055.1, 386 aa), Tel_15615 (ALP54461.1, 400 aa)
  N(2)-acetyl-L-ornithine + 2-oxoglutarate = N-acetyl-L-glutamate 5-semialdehyde + L-glutamate; N-succinyl-(2S,6S)-2,6-diaminopimelate + 2-oxoglutarate = (S)-2-succinylamino-6-oxoheptanedioate + L-glutamate
- ArgE, Acetylornithine deacetylase (COG0624; EC 3.5.1.16): Tel_05940 (ALP52728.1, 413 aa), Tel_07075 (ALP52933.1, 380 aa), Tel_14480 (ALP54250.1, 386 aa)
  N(2)-acetyl-L-ornithine + H2O = L-ornithine + acetate
- CarA, Carbamoylphosphate synthase small subunit (COG0505; EC 6.3.5.5): Tel_06205 (ALP52779.1, 381 aa)
  hydrogencarbonate + L-glutamine + 2 ATP + H2O = carbamoyl phosphate + L-glutamate + 2 ADP + phosphate + 2 H(+)
- CarB, Carbamoylphosphate synthase large subunit (COG0458; EC 6.3.5.5): Tel_06210 (ALP52780.1, 1076 aa)
  hydrogencarbonate + L-glutamine + 2 ATP + H2O = carbamoyl phosphate + L-glutamate + 2 ADP + phosphate + 2 H(+)
- ArgF, Ornithine carbamoyltransferase (COG0078; EC 2.1.3.3): Tel_13450 (ALP54878.1, 305 aa)
  carbamoyl phosphate + L-ornithine = L-citrulline + phosphate + H(+)
- ArgG, Argininosuccinate synthase (COG0137; EC 6.3.4.5): Tel_04600 (ALP52484.1, 408 aa)
  L-citrulline + L-aspartate + ATP = 2-(N(omega)-L-arginino)succinate + AMP + diphosphate + H(+)
- ArgH, Argininosuccinate lyase (COG0165; EC 4.3.2.1): Tel_02380 (ALP54705.1, 469 aa)
  2-(N(omega)-L-arginino)succinate = fumarate + L-arginine
Not found in this genome: ArgD (COG0160)
